1-deoxy-D-xylulose 5-phosphate biosynthesis in Neiella marina

Class: Metabolic intermediate biosynthesis. Proteins placed by automatic annotation (unreviewed entries).

Sub-pathway: 1-deoxy-D-xylulose 5-phosphate from D-glyceraldehyde 3-phosphate and pyruvate
Step 1 of 1: 1-deoxy-D-xylulose-5-phosphate synthase (EC 2.2.1.7). Genes: dxs (GCM10011369_11520, A0A8J2U3I4)
  D-glyceraldehyde 3-phosphate + pyruvate + H(+) = 1-deoxy-D-xylulose 5-phosphate + CO2 [RHEA:12605]
